Organism: Ewingella americana. Proteins placed by automatic annotation (unreviewed entries).

Sub-pathway: XMP from IMP
Step 1 of 1: IMP dehydrogenase (EC 1.1.1.205). Genes: guaB (EAH77_06525, A0A502GPN9)
  IMP + NAD(+) + H2O = XMP + NADH + H(+) [RHEA:11708]

Pathway: XMP biosynthesis via de novo pathway (purine metabolism) in Ewingella americana.
